Tricarboxylic acid cycle in Salinicola corii

Class: Carbohydrate metabolism. Proteins placed by automatic annotation (unreviewed entries).

Sub-pathway: succinate from succinyl-CoA (ligase route)
Step 1 of 1: succinate--CoA ligase (ADP-forming) (EC 6.2.1.5); succinate--CoA ligase (GDP-forming) (EC 6.2.1.4). Genes: sucC (F0A16_17435, A0A640WAM5), sucD (F0A16_17440, A0A640WBS9)
  succinate + ATP + CoA = succinyl-CoA + ADP + phosphate [RHEA:17661]
  GTP + succinate + CoA = succinyl-CoA + GDP + phosphate [RHEA:22120]

Sub-pathway: fumarate from succinate (eukaryal route)
Step 1 of 1: succinate dehydrogenase (EC 1.3.5.1). Genes: F0A16_17410 (A0A640WBR5)
  a quinone + succinate = fumarate + a quinol [RHEA:40523]

Sub-pathway: (S)-malate from fumarate
Step 1 of 1: fumarate hydratase (EC 4.2.1.2). Genes: fumC (F0A16_12055, A0A640WB76)
  (S)-malate = fumarate + H2O [RHEA:12460]

Sub-pathway: oxaloacetate from (S)-malate (quinone route)
Step 1 of 1: malate dehydrogenase (quinone) (EC 1.1.5.4). Genes: mqo (F0A16_10960, A0A640WE13)
  (S)-malate + a quinone = a quinol + oxaloacetate [RHEA:46012]

Sub-pathway: isocitrate from oxaloacetate
Step 1 of 2: citrate synthase (unknown stereospecificity) (EC 2.3.3.16); citrate (Si)-synthase (EC 2.3.3.1). Genes: gltA (F0A16_17395, A0A640WA93)
  oxaloacetate + acetyl-CoA + H2O = citrate + CoA + H(+) [RHEA:16845]
Step 1 of 2: citrate synthase (unknown stereospecificity) (EC 2.3.3.16); citrate (Si)-synthase (EC 2.3.3.1); 2-methylcitrate synthase (EC 2.3.3.5). Genes: prpC (F0A16_20715, A0A640W8C8)
  oxaloacetate + acetyl-CoA + H2O = citrate + CoA + H(+) [RHEA:16845]
  propanoyl-CoA + oxaloacetate + H2O = (2S,3S)-2-methylcitrate + CoA + H(+) [RHEA:23780]
Step 2 of 2: aconitate hydratase (EC 4.2.1.3). Genes: acnA (F0A16_05990, A0A640WHK3)
  citrate = D-threo-isocitrate [RHEA:10336]
Step 2 of 2: aconitate hydratase (EC 4.2.1.3); 2-methylisocitrate dehydratase (EC 4.2.1.99). Genes: acnB (F0A16_12255, A0A640WCX2)
  citrate = D-threo-isocitrate [RHEA:10336]
  (2S,3R)-3-hydroxybutane-1,2,3-tricarboxylate = 2-methyl-cis-aconitate + H2O [RHEA:17941]

Not placed at a step:
Other members. Genes: sdhD (F0A16_17405, A0A640WAH5), F0A16_05360 (A0A640WH93)
